A KEGG organism pathway
Organism: Sediminicola sp. YIK13 (Prokaryotes > Bacteria > Bacteroidota > Sediminicola)
Genes are placed on KEGG's reference pathway by orthology. The organism may not use every step.

Reaction sequence 1:
Step 1: UMP <=> UDP. ATP + UMP <=> ADP + UDP (R00158, EC 2.7.4.22). Catalysed by uridylate kinase: pyrH (SB49_14550).
Step 2: UDP <=> UTP. ATP + UDP <=> ADP + UTP (R00156, EC 2.7.4.6). Catalysed by nucleoside-diphosphate kinase: SB49_06620.
Step 3: UTP => CTP. ATP + UTP + Ammonia <=> ADP + Orthophosphate + CTP (R00571, EC 6.3.4.2). Catalysed by CTP synthase: SB49_01735. Alternatively: ATP + UTP + L-Glutamine + H2O <=> ADP + Orthophosphate + CTP + L-Glutamate (R00573, EC 6.3.4.2). Catalysed by CTP synthase: SB49_01735.
Step 4: CTP <=> CDP. ATP + CDP <=> ADP + CTP (R00570, EC 2.7.4.6). Catalysed by nucleoside-diphosphate kinase: SB49_06620.

Reaction sequence 2:
Step 1: ADP => dADP. dADP + Thioredoxin disulfide + H2O <=> Thioredoxin + ADP (R02017, EC 1.17.4.1). Catalysed by ribonucleoside-diphosphate reductase alpha chain: SB49_11290, SB49_08185; ribonucleoside-diphosphate reductase beta chain: SB49_11295.
Step 2: dADP => dATP. ATP + dADP <=> ADP + dATP (R01137, EC 2.7.4.6). Catalysed by nucleoside-diphosphate kinase: SB49_06620.
Step 3: New starting compound: GDP => dGDP. dGDP + Thioredoxin disulfide + H2O <=> GDP + Thioredoxin (R02019, EC 1.17.4.1). Catalysed by ribonucleoside-diphosphate reductase alpha chain: SB49_11290, SB49_08185; ribonucleoside-diphosphate reductase beta chain: SB49_11295.
Step 4: dGDP => dGTP. ATP + dGDP <=> ADP + dGTP (R01857, EC 2.7.4.6). Catalysed by nucleoside-diphosphate kinase: SB49_06620.
Step 5: New starting compound: CDP => dCDP. dCDP + Thioredoxin disulfide + H2O <=> Thioredoxin + CDP (R02024, EC 1.17.4.1). Catalysed by ribonucleoside-diphosphate reductase alpha chain: SB49_11290, SB49_08185; ribonucleoside-diphosphate reductase beta chain: SB49_11295.
Step 6: dCDP <=> dCTP. ATP + dCDP <=> ADP + dCTP (R02326, EC 2.7.4.6). Catalysed by nucleoside-diphosphate kinase: SB49_06620.
Step 7: New starting compound: UDP => dUDP. dUDP + Thioredoxin disulfide + H2O <=> Thioredoxin + UDP (R02018, EC 1.17.4.1). Catalysed by ribonucleoside-diphosphate reductase alpha chain: SB49_11290, SB49_08185; ribonucleoside-diphosphate reductase beta chain: SB49_11295.
Step 8: dUDP <=> dUTP. ATP + dUDP <=> ADP + dUTP (R02331, EC 2.7.4.6). Catalysed by nucleoside-diphosphate kinase: SB49_06620.

Reaction sequence 3:
Step 1: L-Glutamine => Carbamoyl phosphate. 2 ATP + L-Glutamine + HCO3- + H2O <=> 2 ADP + Orthophosphate + L-Glutamate + Carbamoyl phosphate (R00575, EC 6.3.5.5). Catalysed by carbamoyl-phosphate synthase large subunit: SB49_05815; carbamoyl-phosphate synthase small subunit: SB49_08660.
Step 2: Carbamoyl phosphate => N-Carbamoyl-L-aspartate. Carbamoyl phosphate + L-Aspartate <=> Orthophosphate + N-Carbamoyl-L-aspartate (R01397, EC 2.1.3.2). Catalysed by aspartate carbamoyltransferase catalytic subunit: SB49_01935.
Step 3: N-Carbamoyl-L-aspartate <=> (S)-Dihydroorotate. (S)-Dihydroorotate + H2O <=> N-Carbamoyl-L-aspartate (R01993, EC 3.5.2.3). Catalysed by dihydroorotase: SB49_04790, SB49_13795.
Step 4: (S)-Dihydroorotate <=> Orotate. (S)-Dihydroorotate + Quinone <=> Orotate + Hydroquinone (R01868, EC 1.3.5.2). Catalysed by dihydroorotate dehydrogenase: SB49_07200.
Step 5: Orotate + 5-Phospho-alpha-D-ribose 1-diphosphate <=> Orotidine 5'-phosphate. Orotidine 5'-phosphate + Diphosphate <=> Orotate + 5-Phospho-alpha-D-ribose 1-diphosphate (R01870, EC 2.4.2.10). Catalysed by orotate phosphoribosyltransferase: SB49_00745.
Step 6: Orotidine 5'-phosphate => UMP. Orotidine 5'-phosphate <=> UMP + CO2 (R00965, EC 4.1.1.23). Catalysed by orotidine-5'-phosphate decarboxylase: SB49_07460.

Reaction sequence 4 (genes listed for only part of it):
Step 1: UDP => dUDP. Reaction R02018 (SB49_11290, SB49_08185, SB49_11295), as in step 7 of reaction sequence 2.
Step 2: dUDP <=> dUTP. Reaction R02331 (SB49_06620), as in step 8 of reaction sequence 2.
Step 3: dUTP => dUMP. dUTP + H2O <=> dUMP + Diphosphate (R02100, EC 3.6.1.23). Catalysed by dUTP diphosphatase: SB49_11755.
Step 4: dUMP => dTMP. dUMP + 5,10-Methylenetetrahydrofolate <=> Dihydrofolate + dTMP (R02101, EC 2.1.1.45). Catalysed by thymidylate synthase: SB49_15125.
Step 5: dTMP => dTDP. Reaction R02094. No gene is listed for this step.
Step 6: dTDP <=> dTTP. ATP + dTDP <=> ADP + dTTP (R02093, EC 2.7.4.6). Catalysed by nucleoside-diphosphate kinase: SB49_06620.

Further reactions:
* 3-Ureidopropionate => beta-Alanine. 3-Ureidopropionate + H2O <=> beta-Alanine + CO2 + Ammonia (R00905, EC 3.5.1.6). Catalysed by beta-ureidopropionase / N-carbamoyl-L-amino-acid hydrolase: SB49_01765.
* (R)-3-Ureidoisobutyrate => (R)-3-Amino-2-methylpropanoate. (R)-3-Ureidoisobutyrate + H2O <=> (R)-3-Amino-2-methylpropanoate + CO2 + Ammonia (R04666, EC 3.5.1.6). Catalysed by beta-ureidopropionase / N-carbamoyl-L-amino-acid hydrolase: SB49_01765.
* 3-Oxopropanoate => 3-Hydroxypropanoate. 3-Hydroxypropanoate + NADP+ <=> 3-Oxopropanoate + NADPH + H+ (R09289, EC 1.1.1.-). Catalysed by 3-hydroxy acid dehydrogenase / malonic semialdehyde reductase: SB49_12980.
* Uracil => UMP. UMP + Diphosphate <=> Uracil + 5-Phospho-alpha-D-ribose 1-diphosphate (R00966, EC 2.4.2.9). Catalysed by uracil phosphoribosyltransferase: SB49_02975; pyrimidine operon attenuation protein / uracil phosphoribosyltransferase: SB49_01510, SB49_01930.
* UMP => Uridine. UMP + H2O <=> Uridine + Orthophosphate (R00963, EC 3.1.3.5). Catalysed by 5'-nucleotidase: SB49_05395; 5'/3'-nucleotidase: SB49_09680.
* Uridine => UMP. ATP + Uridine <=> ADP + UMP (R00964, EC 2.7.1.48). Catalysed by uridine kinase: SB49_06515.
* Uracil <=> Pseudouridine 5'-phosphate. Uracil + D-Ribose 5-phosphate <=> Pseudouridine 5'-phosphate + H2O (R01055, EC 4.2.1.70). Catalysed by pseudouridylate synthase: SB49_03900.
* Uridine => UMP. UTP + Uridine <=> UDP + UMP (R00967). Catalysed by uridine kinase: SB49_06515.
* Uridine => UMP. GTP + Uridine <=> GDP + UMP (R00968, EC 2.7.1.48). Catalysed by uridine kinase: SB49_06515.
* Uridine => UMP. ITP + Uridine <=> IDP + UMP (R00970). Catalysed by uridine kinase: SB49_06515.
* Uridine <=> Uracil. Uridine + Orthophosphate <=> Uracil + alpha-D-Ribose 1-phosphate (R01876, EC 2.4.2.3). Catalysed by uridine phosphorylase: SB49_03720.
* Uridine => UMP. dGTP + Uridine <=> dGDP + UMP (R01880). Catalysed by uridine kinase: SB49_06515.
* Uridine => UMP. dTTP + Uridine <=> dTDP + UMP (R02097). Catalysed by uridine kinase: SB49_06515.
* Uridine => UMP. dCTP + Uridine <=> dCDP + UMP (R02327). Catalysed by uridine kinase: SB49_06515.
* Uridine => UMP. dUTP + Uridine <=> dUDP + UMP (R02332). Catalysed by uridine kinase: SB49_06515.
* dUMP => Deoxyuridine. dUMP + H2O <=> Deoxyuridine + Orthophosphate (R02102, EC 3.1.3.5). Catalysed by 5'-nucleotidase: SB49_05395; 5'/3'-nucleotidase: SB49_09680.
* Deoxyuridine => dUMP. ATP + Deoxyuridine <=> ADP + dUMP (R02099, EC 2.7.1.21). Catalysed by thymidine kinase: SB49_12550.
* Deoxyuridine <=> Uracil. Deoxyuridine + Orthophosphate <=> Uracil + 2-Deoxy-D-ribose 1-phosphate (R02484, EC 2.4.2.3). Catalysed by uridine phosphorylase: SB49_03720.
* dTMP => Thymidine. dTMP + H2O <=> Thymidine + Orthophosphate (R01569, EC 3.1.3.5). Catalysed by 5'-nucleotidase: SB49_05395; 5'/3'-nucleotidase: SB49_09680.
* Thymidine => dTMP. ATP + Thymidine <=> ADP + dTMP (R01567, EC 2.7.1.21). Catalysed by thymidine kinase: SB49_12550.
* dTTP => dTMP. dTTP + H2O <=> dTMP + Diphosphate (R11323, EC 3.6.1.-). Catalysed by nucleoside triphosphate pyrophosphatase: SB49_02850.
* UTP => UMP. UTP + H2O <=> UMP + Diphosphate (R00662, EC 3.6.1.-). Catalysed by nucleoside triphosphate pyrophosphatase: SB49_02850.
* CTP => CMP. CTP + H2O <=> CMP + Diphosphate (R00515, EC 3.6.1.-). Catalysed by nucleoside triphosphate pyrophosphatase: SB49_02850.
* Cytidine => CMP. ATP + Cytidine <=> ADP + CMP (R00513, EC 2.7.1.48). Catalysed by uridine kinase: SB49_06515.
* CMP => Cytidine. CMP + H2O <=> Cytidine + Orthophosphate (R00511, EC 3.1.3.5). Catalysed by 5'-nucleotidase: SB49_05395; 5'/3'-nucleotidase: SB49_09680.
* Cytidine => CMP. UTP + Cytidine <=> UDP + CMP (R00516). Catalysed by uridine kinase: SB49_06515.
* CMP <=> CDP. ATP + CMP <=> ADP + CDP (R00512, EC 2.7.4.25). Catalysed by CMP/dCMP kinase: SB49_01915.
* dCMP => dUMP. dCMP + H2O <=> dUMP + Ammonia (R01663, EC 3.5.4.12). Catalysed by dCMP deaminase: SB49_11330.
* dCMP => Deoxycytidine. dCMP + H2O <=> Deoxycytidine + Orthophosphate (R01664, EC 3.1.3.5). Catalysed by 5'-nucleotidase: SB49_05395; 5'/3'-nucleotidase: SB49_09680.
* Deoxycytidine => dCMP. ATP + Deoxycytidine <=> ADP + dCMP (R01666, EC 2.7.1.74). Catalysed by deoxyadenosine/deoxycytidine kinase: SB49_15170.
* dCMP <=> dCDP. ATP + dCMP <=> ADP + dCDP (R01665, EC 2.7.4.25). Catalysed by CMP/dCMP kinase: SB49_01915.
* 2'-Deoxy-5-hydroxymethylcytidine-5'-diphosphate => 2'-Deoxy-5-hydroxymethylcytidine-5'-triphosphate. 2'-Deoxy-5-hydroxymethylcytidine-5'-diphosphate + ATP <=> 2'-Deoxy-5-hydroxymethylcytidine-5'-triphosphate + ADP (R00139, EC 2.7.4.6). Catalysed by nucleoside-diphosphate kinase: SB49_06620.
* Deoxycytidine => Deoxyuridine. Deoxycytidine + H2O <=> Deoxyuridine + Ammonia (R02485, EC 3.5.4.5). Catalysed by cytidine deaminase: SB49_09040.
* Cytidine => CMP. GTP + Cytidine <=> GDP + CMP (R00517, EC 2.7.1.48). Catalysed by uridine kinase: SB49_06515.
* Cytidine => CMP. dATP + Cytidine <=> dADP + CMP (R01548). Catalysed by uridine kinase: SB49_06515.
* Cytidine => Uridine. Cytidine + H2O <=> Uridine + Ammonia (R01878, EC 3.5.4.5). Catalysed by cytidine deaminase: SB49_09040.
* Cytidine => CMP. dGTP + Cytidine <=> dGDP + CMP (R02091). Catalysed by uridine kinase: SB49_06515.
* Cytidine => CMP. dCTP + Cytidine <=> dCDP + CMP (R02371). Catalysed by uridine kinase: SB49_06515.
* Cytidine => CMP. dUTP + Cytidine <=> dUDP + CMP (R02372). Catalysed by uridine kinase: SB49_06515.
* 3'-UMP => Uridine. 3'-UMP + H2O <=> Uridine + Orthophosphate (R01877, EC 3.1.3.6). Catalysed by 5'/3'-nucleotidase: SB49_09680.
* 3'-CMP => Cytidine. 3'-CMP + H2O <=> Cytidine + Orthophosphate (R02370, EC 3.1.3.6). Catalysed by 5'/3'-nucleotidase: SB49_09680.

This pathway is Pyrimidine metabolism - Sediminicola sp. YIK13.
KEGG pathway syi00240
Class: Metabolism > Nucleotide metabolism

Modules complete in this genome:
* Pyrimidine ribonucleotide biosynthesis, UMP => UDP/UTP,CDP/CTP (M00052)
* Deoxyribonucleotide biosynthesis, ADP/GDP/CDP/UDP => dATP/dGTP/dCTP/dUTP (M00053)
